Metabolic network rhea_BORBU of Borreliella burgdorferi (strain ATCC 35210 / DSM 4680 / CIP 102532 / B31) (Borrelia burgdorferi): one group of reactions.

- XTP/dITP diphosphatase: diphosphate + dIMP + H(+) <=> dITP + H2O [generic compartment 1]. Genes: BB_0247
- ADP + H(+) + phosphate <=> ATP + H2O [generic compartment 1]. Genes: BB_0827 or BB_0633 or BB_0581 or BB_0022
- acylphosphatase: an acyl phosphate + H2O <=> a carboxylate + phosphate [generic compartment 1]. Genes: BB_B01
- elongation factor 4: GDP + H(+) + phosphate <=> GTP + H2O [generic compartment 1]. Genes: BB_0088
- XTP/dITP diphosphatase: XTP + H2O <=> XMP + diphosphate + H(+) [generic compartment 1]. Genes: BB_0247
- XTP/dITP diphosphatase: IMP + diphosphate + H(+) <=> ITP + H2O [generic compartment 1]. Genes: BB_0247
- undecaprenyl-diphosphate phosphatase: di-trans,octa-cis-undecaprenyl diphosphate + H2O <=> di-trans,octa-cis-undecaprenyl phosphate + H(+) + phosphate [generic compartment 1]. Genes: BB_0258

Group: Hydrolases: acting on acid anhydrides (EC 3.6)
